Organism: Aspergillus phoenicis ATCC 13157. Proteins placed by automatic annotation (unreviewed entries).

Member: purine-nucleoside phosphorylase (EC 2.4.2.1). Genes: M752DRAFT_243093 (A0A370P4F3)
  a purine D-ribonucleoside + phosphate = a purine nucleobase + alpha-D-ribose 1-phosphate [RHEA:19805]

Pathway: purine nucleoside salvage (purine metabolism) in Aspergillus phoenicis ATCC 13157.
